A KEGG organism pathway
Organism: Trueperella pecoris (Prokaryotes > Bacteria > Actinomycetota > Trueperella)
Projected from a reference pathway through KEGG orthologs, so not all of it need apply to this organism.

[Reactions]
* 1D-myo-Inositol 3-phosphate => myo-Inositol. 1D-myo-Inositol 3-phosphate + H2O <=> myo-Inositol + Orthophosphate (R01187, EC 3.1.3.25). Catalysed by myo-inositol-1(or 4)-monophosphatase: HLG82_01925.
* Inositol 1-phosphate => myo-Inositol. Inositol 1-phosphate + H2O <=> myo-Inositol + Orthophosphate (R01185, EC 3.1.3.25). Catalysed by myo-inositol-1(or 4)-monophosphatase: HLG82_01925.
* myo-Inositol <=> 2,4,6/3,5-Pentahydroxycyclohexanone. myo-Inositol + NAD+ <=> 2,4,6/3,5-Pentahydroxycyclohexanone + NADH + H+ (R01183, EC 1.1.1.18). Catalysed by myo-inositol 2-dehydrogenase / D-chiro-inositol 1-dehydrogenase: iolG (HLG82_09170).
* 2,4,6/3,5-Pentahydroxycyclohexanone <=> 3D-3,5/4-Trihydroxycyclohexane-1,2-dione. 2,4,6/3,5-Pentahydroxycyclohexanone <=> 3D-3,5/4-Trihydroxycyclohexane-1,2-dione + H2O (R02782, EC 4.2.1.44). Catalysed by inosose dehydratase: HLG82_09165.
* 3D-3,5/4-Trihydroxycyclohexane-1,2-dione => 5-Deoxy-D-glucuronate. 3D-3,5/4-Trihydroxycyclohexane-1,2-dione + H2O <=> 5-Deoxy-D-glucuronate (R08603, EC 3.7.1.22). Catalysed by 3D-(3,5/4)-trihydroxycyclohexane-1,2-dione acylhydrolase (decyclizing): iolD (HLG82_09200).
* 5-Deoxy-D-glucuronate <=> 2-Deoxy-5-keto-D-gluconic acid (R08503, EC 5.3.1.30). Catalysed by 5-deoxy-glucuronate isomerase: iolB (HLG82_09195).
* 2-Deoxy-5-keto-D-gluconic acid => 2-Deoxy-5-keto-D-gluconic acid 6-phosphate. 2-Deoxy-5-keto-D-gluconic acid + ATP <=> 2-Deoxy-5-keto-D-gluconic acid 6-phosphate + ADP (R05661, EC 2.7.1.92). Catalysed by 5-dehydro-2-deoxygluconokinase: iolC (HLG82_09185).
* 3-Oxopropanoate => Acetyl-CoA. 3-Oxopropanoate + CoA + NAD+ <=> Acetyl-CoA + CO2 + NADH + H+ (R00705, EC 1.2.1.18, 1.2.1.27). Catalysed by malonate-semialdehyde dehydrogenase (acetylating) / methylmalonate-semialdehyde dehydrogenase: HLG82_09205.
* 3-Oxopropanoate => Acetyl-CoA. 3-Oxopropanoate + CoA + NADP+ <=> Acetyl-CoA + CO2 + NADPH + H+ (R00706, EC 1.2.1.18). Catalysed by malonate-semialdehyde dehydrogenase (acetylating) / methylmalonate-semialdehyde dehydrogenase: HLG82_09205.
* Glycerone phosphate => D-Glyceraldehyde 3-phosphate. D-Glyceraldehyde 3-phosphate <=> Glycerone phosphate (R01015, EC 5.3.1.1). Catalysed by triosephosphate isomerase (TIM): HLG82_04725.
* 1D-myo-Inositol 3-phosphate => 1-Phosphatidyl-1D-myo-inositol 3-phosphate. 1D-myo-Inositol 3-phosphate + CDP-diacylglycerol <=> 1-Phosphatidyl-1D-myo-inositol 3-phosphate + CMP (R13328, EC 2.7.8.-). Catalysed by phosphatidylinositol phosphate synthase: HLG82_05155.
* myo-Inositol 4-phosphate => myo-Inositol. myo-Inositol 4-phosphate + H2O <=> myo-Inositol + Orthophosphate (R01186, EC 3.1.3.25). Catalysed by myo-inositol-1(or 4)-monophosphatase: HLG82_01925.
* 1D-chiro-Inositol <=> 1-Keto-D-chiro-inositol. 1D-chiro-Inositol + NAD+ <=> 1-Keto-D-chiro-inositol + NADH + H+ (R09951, EC 1.1.1.369). Catalysed by myo-inositol 2-dehydrogenase / D-chiro-inositol 1-dehydrogenase: iolG.

This pathway is Inositol phosphate metabolism - Trueperella pecoris.
KEGG pathway tpec00562
Class: Metabolism > Carbohydrate metabolism
